# Carbon fixation pathways in prokaryotes - Dyadobacter sandarakinus
KEGG pathway dsn00720
Organism: Dyadobacter sandarakinus (Prokaryotes > Bacteria > Bacteroidota > Dyadobacter)
Projected from a reference pathway through KEGG orthologs, so not all of it need apply to this organism.
Only part of this genome's gene assignments is listed here.
Class: Metabolism > Energy metabolism

[Reductive citrate cycle (Arnon-Buchanan cycle) (module M00173, partly present)]
(1) Acetyl-CoA => Pyruvate. Reaction R01196 or R10866.
(2) Pyruvate => Phosphoenolpyruvate. Reaction R00199 or R00206.
(3) Phosphoenolpyruvate => Oxaloacetate. Orthophosphate + Oxaloacetate <=> H2O + Phosphoenolpyruvate + CO2 (R00345, EC 4.1.1.31). Catalysed by phosphoenolpyruvate carboxylase: HWI92_18190.
(4) Oxaloacetate => (S)-Malate. (S)-Malate + NAD+ <=> Oxaloacetate + NADH + H+ (R00342, EC 1.1.1.37). Catalysed by malate dehydrogenase: mdh (HWI92_15540).
(5) (S)-Malate <=> Fumarate. (S)-Malate <=> Fumarate + H2O (R01082, EC 4.2.1.2). Catalysed by fumarate hydratase, class II: fumC (HWI92_23550).
(6) Fumarate <=> Succinate. Quinone + Succinate <=> Hydroquinone + Fumarate (R02164, EC 1.3.5.1). Catalysed by succinate dehydrogenase flavoprotein subunit: HWI92_17995; succinate dehydrogenase iron-sulfur subunit: HWI92_17990.
(7) Succinate => Succinyl-CoA. ATP + Succinate + CoA <=> ADP + Orthophosphate + Succinyl-CoA (R00405, EC 6.2.1.5). Catalysed by succinyl-CoA synthetase alpha subunit: sucD (HWI92_23190); succinyl-CoA synthetase beta subunit: sucC (HWI92_23945).
(8) Succinyl-CoA => 2-Oxoglutarate. Reaction R01197.
(9) 2-Oxoglutarate => Isocitrate. Isocitrate + NADP+ <=> 2-Oxoglutarate + CO2 + NADPH + H+ (R00267, EC 1.1.1.42). Catalysed by isocitrate dehydrogenase: HWI92_18465.
(10) Isocitrate => cis-Aconitate. Isocitrate <=> cis-Aconitate + H2O (R01900, EC 4.2.1.3). Catalysed by aconitate hydratase A / 2-methylisocitrate dehydratase: HWI92_02845.
(11) cis-Aconitate => Citrate. Citrate <=> cis-Aconitate + H2O (R01325, EC 4.2.1.3). Catalysed by aconitate hydratase A / 2-methylisocitrate dehydratase: HWI92_02845.
(12) Citrate => (3S)-Citryl-CoA. Reaction R01322.
(13) (3S)-Citryl-CoA => Oxaloacetate + Acetyl-CoA. Reaction R00354.

[Further reactions]
  Acetyl-CoA => Malonyl-CoA. ATP + Acetyl-CoA + HCO3- <=> ADP + Orthophosphate + Malonyl-CoA (R00742, EC 6.4.1.2). Catalysed by acetyl-CoA carboxylase, biotin carboxylase subunit: accC (HWI92_17225); acetyl-CoA carboxylase carboxyl transferase subunit alpha: HWI92_10130; acetyl-CoA carboxylase carboxyl transferase subunit beta: HWI92_20540; acetyl-CoA carboxylase biotin carboxyl carrier protein: accB (HWI92_17220).
  Acetoacetyl-CoA => Acetyl-CoA. 2 Acetyl-CoA <=> CoA + Acetoacetyl-CoA (R00238, EC 2.3.1.9). Catalysed by acetyl-CoA C-acetyltransferase: HWI92_09105.
  10-Formyltetrahydrofolate => 5,10-Methenyltetrahydrofolate. 5,10-Methenyltetrahydrofolate + H2O <=> 10-Formyltetrahydrofolate + H+ (R01655, EC 3.5.4.9). Catalysed by methylenetetrahydrofolate dehydrogenase (NADP+) / methenyltetrahydrofolate cyclohydrolase: HWI92_02830.
  5,10-Methenyltetrahydrofolate => 5,10-Methylenetetrahydrofolate. 5,10-Methylenetetrahydrofolate + NADP+ <=> 5,10-Methenyltetrahydrofolate + NADPH (R01220, EC 1.5.1.5). Catalysed by methylenetetrahydrofolate dehydrogenase (NADP+) / methenyltetrahydrofolate cyclohydrolase: HWI92_02830.
  5,10-Methylenetetrahydrofolate => 5-Methyltetrahydrofolate. 5-Methyltetrahydrofolate + NAD+ <=> 5,10-Methylenetetrahydrofolate + NADH + H+ (R07168, EC 1.5.1.54). Catalysed by methylenetetrahydrofolate reductase (NADH): metF (HWI92_24330).
  Acetyl-CoA <=> Acetyl phosphate. Acetyl-CoA + Orthophosphate <=> CoA + Acetyl phosphate (R00230, EC 2.3.1.8). Catalysed by phosphate acetyltransferase: pta (HWI92_24725).
  Acetate => Acetyl-CoA. ATP + Acetate + CoA <=> AMP + Diphosphate + Acetyl-CoA (R00235, EC 6.2.1.1). Catalysed by acetyl-CoA synthetase: acs (HWI92_13035).
